Fatty acid biosynthesis - Aquabacterium sp. J223
KEGG pathway aqj00061
Organism: Aquabacterium sp. J223 (Prokaryotes > Bacteria > Betaproteobacteria > Aquabacterium)
Projected from a reference pathway through KEGG orthologs, so not all of it need apply to this organism.
Only part of this genome's gene assignments is listed here.
Class: Metabolism > Lipid metabolism

## Reactions
* Acetyl-[acyl-carrier protein] + Malonyl-[acyl-carrier protein] => Acetoacetyl-[acp]. Acetyl-[acyl-carrier protein] + Malonyl-[acyl-carrier protein] <=> Acetoacetyl-[acp] + CO2 + Acyl-carrier protein (R04355, EC 2.3.1.179). Catalysed by 3-oxoacyl-[acyl-carrier-protein] synthase II: fabF (LRS07_05785).
* Butyryl-[acp] + Malonyl-[acyl-carrier protein] => 3-Oxohexanoyl-[acp]. Butyryl-[acp] + Malonyl-[acyl-carrier protein] <=> 3-Oxohexanoyl-[acp] + CO2 + Acyl-carrier protein (R04952, EC 2.3.1.179). Catalysed by 3-oxoacyl-[acyl-carrier-protein] synthase II: fabF.
* Hexanoyl-[acp] + Malonyl-[acyl-carrier protein] => 3-Oxooctanoyl-[acp]. Hexanoyl-[acp] + Malonyl-[acyl-carrier protein] <=> 3-Oxooctanoyl-[acp] + CO2 + Acyl-carrier protein (R04957, EC 2.3.1.179). Catalysed by 3-oxoacyl-[acyl-carrier-protein] synthase II: fabF.
* Octanoyl-[acp] + Malonyl-[acyl-carrier protein] => 3-Oxodecanoyl-[acp]. Octanoyl-[acp] + Malonyl-[acyl-carrier protein] <=> 3-Oxodecanoyl-[acp] + CO2 + Acyl-carrier protein (R04960, EC 2.3.1.179). Catalysed by 3-oxoacyl-[acyl-carrier-protein] synthase II: fabF.
* Decanoyl-[acp] + Malonyl-[acyl-carrier protein] => 3-Oxododecanoyl-[acp]. Decanoyl-[acp] + Malonyl-[acyl-carrier protein] <=> 3-Oxododecanoyl-[acp] + CO2 + Acyl-carrier protein (R04963, EC 2.3.1.179). Catalysed by 3-oxoacyl-[acyl-carrier-protein] synthase II: fabF.
* Dodecanoyl-[acyl-carrier protein] + Malonyl-[acyl-carrier protein] => 3-Oxotetradecanoyl-[acp]. Dodecanoyl-[acyl-carrier protein] + Malonyl-[acyl-carrier protein] <=> 3-Oxotetradecanoyl-[acp] + CO2 + Acyl-carrier protein (R04726, EC 2.3.1.179). Catalysed by 3-oxoacyl-[acyl-carrier-protein] synthase II: fabF.
* Tetradecanoyl-[acp] + Malonyl-[acyl-carrier protein] => 3-Oxohexadecanoyl-[acp]. Tetradecanoyl-[acp] + Malonyl-[acyl-carrier protein] <=> 3-Oxohexadecanoyl-[acp] + CO2 + Acyl-carrier protein (R04968, EC 2.3.1.179). Catalysed by 3-oxoacyl-[acyl-carrier-protein] synthase II: fabF.
* Acetyl-CoA <=> Malonyl-CoA. ATP + Acetyl-CoA + HCO3- <=> ADP + Orthophosphate + Malonyl-CoA (R00742, EC 6.4.1.2). Catalysed by acetyl-CoA carboxylase, biotin carboxylase subunit: accC (LRS07_21430); acetyl-CoA carboxylase carboxyl transferase subunit beta: accD (LRS07_15195).
* Acyl-[acyl-carrier protein] + Malonyl-[acyl-carrier protein] => 3-Oxoacyl-[acyl-carrier protein]. Acyl-[acyl-carrier protein] + Malonyl-[acyl-carrier protein] <=> 3-Oxoacyl-[acyl-carrier protein] + CO2 + Acyl-carrier protein (R02768, EC 2.3.1.179). Catalysed by 3-oxoacyl-[acyl-carrier-protein] synthase II: fabF.
* Hexadecanoyl-[acp] + Malonyl-[acyl-carrier protein] => 3-Oxostearoyl-[acp]. Hexadecanoyl-[acp] + Malonyl-[acyl-carrier protein] <=> 3-Oxostearoyl-[acp] + Acyl-carrier protein + CO2 (R07762, EC 2.3.1.179). Catalysed by 3-oxoacyl-[acyl-carrier-protein] synthase II: fabF.
